Organism: Brachypodium distachyon
Source: MapMan bin assignment (PLAZA 5.0)

Synthase (1):
- LOC100828278 (alpha,alpha-trehalose-phosphate synthase [UDP-forming] 1)

Phosphatase (10):
LOC100839839 LOC100828724 LOC100826238 LOC100830472 LOC100841489 LOC100840978 LOC100834071 LOC100824359 LOC100843888 LOC100836365

Trehalase (1):
LOC100843476

MapMan bin: Carbohydrate metabolism > trehalose metabolism
Identifier: 3.3
Parent bin: Carbohydrate metabolism
Child terms with annotated genes: Carbohydrate metabolism > trehalose metabolism > trehalose-6-phosphate synthase (1); Carbohydrate metabolism > trehalose metabolism > trehalose-6-phosphate phosphatase (10); Carbohydrate metabolism > trehalose metabolism > trehalase (1)
